Organism: Oryza sativa Kitaake
Source: MapMan bin assignment (PLAZA 5.0)

Genes assigned to this bin (1):
- OsKitaake07g111500

MapMan bin: Polyamine metabolism > spermidine biosynthesis > spermidine synthase
Identifier: 8.2.2
Parent bin: Polyamine metabolism > spermidine biosynthesis
